# Lj2g3v1091860 targets

Organism: Lotus japonicus
Source: PlantRegMap
Method: promoter motif matches that lie in conserved elements or pass the FunTFBS conservation filter

Targets with a functional binding site (FunTFBS) (114):
Lj0g3v0294059 Lj0g3v0362749 Lj0g3v0300419 Lj0g3v0247929 Lj0g3v0287809 Lj0g3v0295309 Lj2g3v0648070 Lj0g3v0106879 Lj4g3v2573770 Lj1g3v4579440 Lj1g3v4316360 Lj0g3v0044309 Lj5g3v0391430 Lj0g3v0245699 Lj1g3v3329480 Lj5g3v1886260 Lj0g3v0024129 Lj6g3v2193540 Lj1g3v0453330 Lj0g3v0017469 Lj0g3v0007839 Lj5g3v2013790 Lj1g3v1785450 Lj3g3v0065500 Lj4g3v2400660
Lj1g3v1650210 Lj2g3v0740620 Lj0g3v0227399 Lj5g3v0402730 Lj6g3v2171830 Lj1g3v2172870 Lj6g3v2222130 Lj1g3v4290130 Lj2g3v1277500 Lj5g3v0962970 Lj0g3v0275489 Lj3g3v0429470 Lj3g3v0424080 Lj1g3v3750670 Lj0g3v0049779 Lj6g3v1008020 Lj0g3v0338909 Lj0g3v0278659 Lj2g3v2017530 Lj3g3v1341620 Lj0g3v0193609 Lj3g3v0012330 Lj0g3v0191979 Lj6g3v0647470 Lj0g3v0150149
Lj0g3v0278669 Lj2g3v1155480 Lj1g3v0626400 Lj0g3v0115049 Lj1g3v0593700 Lj4g3v2250370 Lj1g3v0593710 Lj4g3v2120570 Lj5g3v2133750 Lj3g3v1844260 Lj5g3v0921140 Lj0g3v0235039 Lj1g3v4226910 Lj3g3v3752060 Lj3g3v0965850 Lj0g3v0092969 Lj0g3v0219219 Lj2g3v2688000 Lj2g3v1550580 Lj3g3v1296980 Lj6g3v0326340 Lj1g3v2096210 Lj4g3v2775590 Lj3g3v2247050 Lj5g3v1864570
Lj3g3v0424030 Lj3g3v0424010 Lj4g3v1331720 Lj1g3v3329360 Lj4g3v0473620 Lj4g3v1331710 Lj6g3v0920750 Lj0g3v0074479 Lj0g3v0140169 Lj6g3v0365860.2 Lj0g3v0298859 Lj2g3v1196390 Lj0g3v0048199 Lj3g3v2310050 Lj5g3v2013800 Lj1g3v3948170 Lj4g3v0071050 Lj6g3v2193550 Lj5g3v1135090 Lj0g3v0199969 Lj4g3v3114560 Lj3g3v2247220 Lj4g3v1719730 Lj0g3v0140899 Lj3g3v0323390
Lj0g3v0081899 Lj4g3v0451060 Lj3g3v2809750 Lj0g3v0138569 Lj5g3v0391440 Lj5g3v0196900 Lj0g3v0037979 Lj4g3v3114270 Lj4g3v2310330 Lj0g3v0231769 Lj6g3v0669970 Lj2g3v0690130 Lj4g3v2819910 Lj1g3v4093260

Targets with a motif in a conserved element (267):
Lj0g3v0009989 Lj0g3v0015599 Lj0g3v0018229 Lj0g3v0020889 Lj0g3v0022029 Lj0g3v0036499 Lj0g3v0052599 Lj0g3v0057949 Lj0g3v0063779 Lj0g3v0065249 Lj0g3v0065259 Lj0g3v0078879 Lj0g3v0084269 Lj0g3v0103599 Lj0g3v0105559 Lj0g3v0110339 Lj0g3v0118549 Lj0g3v0123859 Lj0g3v0134669 Lj0g3v0152659 Lj0g3v0153239 Lj0g3v0172599 Lj0g3v0192109 Lj0g3v0196509 Lj0g3v0237339
Lj0g3v0256639 Lj0g3v0268809 Lj0g3v0270539 Lj0g3v0270549 Lj0g3v0270569 Lj0g3v0277399 Lj0g3v0281649 Lj0g3v0290589 Lj0g3v0290679 Lj0g3v0290929 Lj0g3v0291079 Lj0g3v0291279 Lj0g3v0292159 Lj0g3v0292289 Lj0g3v0292299 Lj0g3v0294379 Lj0g3v0295739 Lj0g3v0295779 Lj0g3v0297329 Lj0g3v0297549 Lj0g3v0297819 Lj0g3v0297899 Lj0g3v0299199 Lj0g3v0299869 Lj0g3v0300039
Lj0g3v0300329 Lj0g3v0303589 Lj0g3v0305649 Lj0g3v0305659 Lj0g3v0305869 Lj0g3v0306099 Lj0g3v0308449 Lj0g3v0308689 Lj0g3v0308729 Lj0g3v0309379 Lj0g3v0309629 Lj0g3v0309659 Lj0g3v0312309 Lj0g3v0312669 Lj0g3v0313189 Lj0g3v0313199 Lj0g3v0313329 Lj0g3v0313809 Lj0g3v0314659 Lj0g3v0314959 Lj0g3v0315129 Lj0g3v0318069 Lj0g3v0318809 Lj0g3v0318819 Lj0g3v0319159
Lj0g3v0319429 Lj0g3v0319689 Lj0g3v0319899 Lj0g3v0319919 Lj0g3v0320139 Lj0g3v0322909 Lj0g3v0323839 Lj0g3v0326379 Lj0g3v0326689 Lj0g3v0326809 Lj0g3v0327009 Lj0g3v0327299 Lj0g3v0327399 Lj0g3v0327409 Lj0g3v0327419 Lj0g3v0329049 Lj0g3v0329449 Lj0g3v0330739 Lj0g3v0331839 Lj0g3v0332769 Lj0g3v0332779 Lj0g3v0332789 Lj0g3v0332809 Lj0g3v0332819 Lj0g3v0332829
Lj0g3v0333589 Lj0g3v0333759 Lj0g3v0333769 Lj0g3v0335659 Lj0g3v0337019 Lj0g3v0337189 Lj0g3v0339199 Lj0g3v0339389 Lj0g3v0339549 Lj0g3v0339899 Lj0g3v0341119 Lj0g3v0343049 Lj0g3v0343959 Lj0g3v0345139 Lj0g3v0345699 Lj0g3v0345949 Lj0g3v0346039 Lj0g3v0346909 Lj0g3v0347429 Lj0g3v0348539 Lj0g3v0348549 Lj0g3v0348569 Lj0g3v0351469 Lj0g3v0351539 Lj0g3v0352919
Lj0g3v0352929 Lj0g3v0353929 Lj0g3v0354289 Lj0g3v0354459 Lj0g3v0354639 Lj0g3v0355559 Lj0g3v0355589 Lj0g3v0355719 Lj0g3v0355739 Lj0g3v0355839 Lj0g3v0357049 Lj0g3v0357749 Lj0g3v0358189 Lj0g3v0358199 Lj0g3v0358449 Lj0g3v0360409 Lj0g3v0360719 Lj0g3v0360849 Lj0g3v0360869 Lj0g3v0361049 Lj0g3v0361059 Lj0g3v0361399 Lj0g3v0361699 Lj0g3v0362989 Lj0g3v0363259
Lj0g3v0363599 Lj0g3v0364219 Lj0g3v0364249 Lj0g3v0364299 Lj0g3v0364309 Lj0g3v0364319 Lj0g3v0364419 Lj1g3v0117730 Lj1g3v0318230 Lj1g3v0318840 Lj1g3v0330940 Lj1g3v1112780 Lj1g3v1180820 Lj1g3v1287000 Lj1g3v2392230 Lj1g3v2404340 Lj1g3v2623790 Lj1g3v2983440 Lj1g3v3329640 Lj1g3v3330460 Lj1g3v3407660 Lj1g3v3892340 Lj1g3v3975180 Lj1g3v4129300 Lj1g3v4215500
Lj1g3v4328790 Lj1g3v4446660 Lj1g3v4446670 Lj1g3v4446680 Lj1g3v4450300 Lj1g3v4495350 Lj1g3v4579120 Lj1g3v4764980 Lj1g3v4764990 Lj1g3v4765040 Lj1g3v4765050 Lj1g3v4789620 Lj1g3v4835140 Lj1g3v4863060 Lj1g3v5062510 Lj2g3v0690400 Lj2g3v0866670 Lj2g3v1014320 Lj2g3v1468290 Lj2g3v1510880 Lj2g3v1729150 Lj2g3v1757300 Lj2g3v1988800 Lj2g3v2003000 Lj2g3v2039960
Lj2g3v2051160 Lj2g3v2276480 Lj2g3v2292680 Lj2g3v2537520 Lj2g3v3121040 Lj3g3v0139520 Lj3g3v0338950 Lj3g3v0423970 Lj3g3v0666900 Lj3g3v0666910 Lj3g3v0667930 Lj3g3v0668970 Lj3g3v0950140 Lj3g3v1476910 Lj3g3v1606150 Lj3g3v2172640 Lj3g3v2286500 Lj3g3v2374210 Lj3g3v2374330 Lj3g3v2563410 Lj3g3v2576120 Lj3g3v2746090 Lj3g3v2927380 Lj3g3v2927390 Lj3g3v3006420
Lj3g3v3016730 Lj3g3v3315970 Lj4g3v0153790 Lj4g3v0462410 Lj4g3v0573940 Lj4g3v0998920 Lj4g3v1287280 Lj4g3v2140270 Lj4g3v2203570 Lj4g3v2203580 Lj4g3v2618590 Lj4g3v2820240 Lj5g3v0144450 Lj5g3v0266900 Lj5g3v0369980 Lj5g3v0540000 Lj5g3v0616180 Lj5g3v0747160 Lj5g3v0875720 Lj5g3v0998700 Lj5g3v0998710 Lj5g3v0998720 Lj5g3v1003480 Lj5g3v1003490 Lj5g3v1014710
Lj5g3v1498100 Lj5g3v1533340 Lj5g3v1697520 Lj5g3v1697530 Lj5g3v1853230 Lj5g3v1865690 Lj5g3v1958050 Lj6g3v0378000 Lj6g3v0607160 Lj6g3v0607170 Lj6g3v1067120 Lj6g3v2006660 Lj6g3v2006670 Lj6g3v2258870 Lj6g3v2258880 Ljchlorog3v0015040 Ljmitog3v0000350
